Pathway: Th1 and Th2 cell differentiation - Mus musculus (house mouse)
KEGG pathway mmu04658
Organism: Mus musculus (house mouse) (Eukaryotes > Animals > Mammals > Rodents)
Class: Organismal Systems > Immune system

Immunity to different classes of microorganisms is orchestrated by separate lineages of effector T helper (TH)-cells, which differentiate from naive CD4+ precursor cells in response to cues provided by antigen presenting cells (APC) and include T helper type 1 (Th1) and Th2. Th1 cells are characterized by the transcription factor T-bet and signal transducer and activator of transcription (STAT) 4, and the production of IFN-gamma. These cells stimulate strong cell-mediated immune responses, particularly against intracellular pathogens. On the other hand, transcription factors like GATA-3 and STAT6 drive the generation of Th2 cells that produce IL-4, IL-5 and IL-13 and are necessary for inducing the humoral response to combat parasitic helminths (type 2 immunity) and isotype switching to IgG1 and IgE. The balance between Th1/Th2 subsets determines the susceptibility to disease states, where the improper development of Th2 cells can lead to allergy, while an overactive Th1 response can lead to autoimmunity.

## Interactions and regulation
Key: -> activation, -| inhibition, => induced expression, =| repressed expression, --- binding, -+- dissociation, ..> indirect effect, -/- lost interaction, ... state change.
Dll1/Dll3/Dll4 -> Notch3
Notch3 -> the complex of Maml1/Maml2/Maml3 + Rbpj/Rbpjl; the complex of Nfkb1 + Rela
the complex of Nfkb1 + Rela => Ifng
the complex of Maml1/Maml2/Maml3 + Rbpj/Rbpjl => Tbx21
Ifng -> Ifngr1/Ifngr2
Ifngr1/Ifngr2 -> Stat1
Ifngr1/Ifngr2 --- Jak1/Jak2
Stat1 => Tbx21; Ifng; Il12rb1/Il12rb2
Il12a/Il12b -> Il12rb1/Il12rb2
Il12rb1/Il12rb2 -> Stat4
Il12rb1/Il12rb2 --- Jak2; Tyk2
Stat4 => Tbx21; Ifng; Il12rb1/Il12rb2
Cd4 --- Lck
Lck -> Zap70
Zap70 -> Lat
Lat -> Plcg1
Plcg1 -> D-myo-Inositol 1,4,5-trisphosphate; Diacylglycerol
Diacylglycerol -> Prkcq
Prkcq -> Chuk/Ikbkb/Ikbkg (indirect effect)
Chuk/Ikbkb/Ikbkg phosphorylates Nfkbia/Nfkbib/Nfkbie
Calcium cation -> Ppp3ca group (Ppp3ca, Ppp3cb, Ppp3cc, Ppp3r1, Ppp3r2)
Ppp3ca group -> Nfatc1/Nfatc2/Nfatc3 (dephosphorylation)
Nfatc1/Nfatc2/Nfatc3 => Tbx21; Ifng; Il12rb1/Il12rb2; Gata3; Il2ra; Il4ra; Il4; Il2; Il5; Il13
H2-Ea group (H2-Ea, H2-Aa, H2-Oa, H2-Ob, H2-Ab1, H2-Eb1, H2-DMa, H2-DMb1, H2-DMb2, H2-Eb2) -> Cd247
Cd247 --- Zap70
Mapk1/Mapk3 -> Fos (phosphorylation)
Fos => Tbx21; Ifng; Il12rb1/Il12rb2; Gata3; Il2ra; Il4ra; Il4; Il2; Il5; Il13
Nfkb1/Rela -+- Nfkbia/Nfkbib/Nfkbie
Nfkb1/Rela => Tbx21; Ifng; Il12rb1/Il12rb2; Gata3; Il2ra; Il4ra; Il4; Il2; Il5; Il13
Il2 -> Il2ra/Il2rb/Il2rg
Il2ra/Il2rb/Il2rg -> Stat5a/Stat5b
Il2ra/Il2rb/Il2rg --- Jak1/Jak3
Stat5a/Stat5b => Gata3; Il2ra; Il4ra; Il4; Il2
Mapk11 group (Mapk11, Mapk13, Mapk14, Mapk12) -> Jun (phosphorylation)
Jun => Tbx21; Ifng; Il12rb1/Il12rb2; Gata3; Il2ra; Il4ra; Il4; Il2; Il5; Il13
Mapk10/Mapk8/Mapk9 -> Jun (phosphorylation)
Il4 -> Il4ra
Il4ra -> Stat6
Il4ra --- Jak1/Jak3
Stat6 => Gata3; Il2ra; Il4ra; Il4; Il2
Gata3 => Gata3; Il2ra; Il4ra; Il4; Il2; Il5; Il13; Maf
Gata3 -| Tbx21
Gata3 =| Il12rb1/Il12rb2
Tbx21 => Ifng; Il12rb1/Il12rb2
Tbx21 =| Gata3; Il4
Tbx21 --- Runx3
Jag1/Jag2 -> Notch1/Notch2
Notch1/Notch2 -> the complex of Maml1/Maml2/Maml3 + Rbpj/Rbpjl
the complex of Maml1/Maml2/Maml3 + Rbpj/Rbpjl => Gata3; Il4
Maf => Il2ra; Il4ra; Il4

## Genes
H2-Ea (100504404): histocompatibility 2, class II antigen E alpha [K06752]
Maml1 (103806): mastermind-like protein 1 isoform 2 [K06061]
Runx3 (12399): runt-related transcription factor 3 isoform 2 [K09279]
Cd3d (12500): T-cell surface glycoprotein CD3 delta chain precursor [K06450]
Cd3e (12501): T-cell surface glycoprotein CD3 epsilon chain precursor [K06451]
Cd3g (12502): T-cell surface glycoprotein CD3 gamma chain precursor [K06452]
Cd247 (12503): CD247 antigen isoform zeta precursor [K06453]
Cd4 (12504): T-cell surface glycoprotein CD4 precursor [K06454]
Chuk (12675): inhibitor of nuclear factor kappa-B kinase subunit alpha isoform 2 [K04467; EC 2.7.11.10]
Dll1 (13388): delta-like protein 1 precursor [K06051]
Dll3 (13389): delta-like protein 3 precursor [K06051]
Fos (14281): protein c-Fos [K04379]
Gata3 (14462): trans-acting T-cell-specific transcription factor GATA-3 isoform 1 [K17895]
H2-Aa (14960): histocompatibility 2, class II antigen A, alpha precursor [K06752]
H2-Ab1 (14961): histocompatibility 2, class II antigen A, beta 1 precursor [K06752]
H2-Eb1 (14969): H-2 class II histocompatibility antigen, I-E beta chain precursor [K06752]
H2-DMa (14998): class II histocompatibility antigen, M alpha chain precursor [K06752]
H2-DMb1 (14999): class II histocompatibility antigen, M beta 1 chain precursor [K06752]
H2-DMb2 (15000): histocompatibility 2, class II, locus Mb2 precursor [K06752]
H2-Oa (15001): histocompatibility 2, O region alpha locus precursor [K06752]
H2-Ob (15002): histocompatibility 2, O region beta locus precursor [K06752]
Ifng (15978): interferon gamma precursor [K04687]
Ifngr1 (15979): interferon gamma receptor 1 precursor [K05132]
Ifngr2 (15980): interferon gamma receptor 2 precursor [K05133]
Ikbkb (16150): inhibitor of nuclear factor kappa-B kinase subunit beta isoform 1 [K07209; EC 2.7.11.10]
Ikbkg (16151): NF-kappa-B essential modulator isoform 1 [K07210]
Il12a (16159): interleukin-12 subunit alpha isoform 2 precursor [K05406]
Il12b (16160): interleukin-12 subunit beta precursor [K05425]
Il12rb1 (16161): interleukin-12 receptor subunit beta-1 precursor [K05063]
Il12rb2 (16162): interleukin-12 receptor subunit beta-2 isoform 1 precursor [K05064]
Il13 (16163): interleukin-13 precursor [K05435]
Il2 (16183): interleukin-2 precursor [K05429]
Il2ra (16184): interleukin-2 receptor subunit alpha precursor [K05068]
Il2rb (16185): interleukin-2 receptor subunit beta precursor [K05069]
Il2rg (16186): cytokine receptor common subunit gamma isoform a precursor [K05070]
Il4 (16189): interleukin-4 precursor [K05430]
Il4ra (16190): interleukin-4 receptor subunit alpha isoform 1 precursor [K05071]
Il5 (16191): interleukin-5 precursor [K05428]
Jag1 (16449): protein jagged-1 precursor [K06052]
Jag2 (16450): protein jagged-2 isoform 1 precursor [K21635]
Jak1 (16451): tyrosine-protein kinase JAK1 isoform 2 [K11217; EC 2.7.10.2]
Jak2 (16452): tyrosine-protein kinase JAK2 [K04447; EC 2.7.10.2]
Jak3 (16453): tyrosine-protein kinase JAK3 [K11218; EC 2.7.10.2]
Jun (16476): transcription factor Jun [K04448]
Lat (16797): linker for activation of T-cells family member 1 precursor [K07362]
Lck (16818): proto-oncogene tyrosine-protein kinase LCK isoform b [K05856; EC 2.7.10.2]
Maf (17132): transcription factor Maf [K09035]
Nfatc1 (18018): nuclear factor of activated T-cells, cytoplasmic 1 isoform 3 [K04446]
Nfatc2 (18019): nuclear factor of activated T-cells, cytoplasmic 2 isoform a [K17332]
Nfatc3 (18021): nuclear factor of activated T-cells, cytoplasmic 3 isoform 2 [K17333]
Nfkb1 (18033): nuclear factor NF-kappa-B p105 subunit isoform 1 [K02580]
Nfkbia (18035): NF-kappa-B inhibitor alpha [K04734]
Nfkbib (18036): NF-kappa-B inhibitor beta [K02581]
Nfkbie (18037): NF-kappa-B inhibitor epsilon isoform 1 [K05872]
Notch1 (18128): neurogenic locus notch homolog protein 1 precursor [K02599]
Notch2 (18129): neurogenic locus notch homolog protein 2 precursor [K20994]
Notch3 (18131): neurogenic locus notch homolog protein 3 precursor [K20995]
Prkcq (18761): protein kinase C theta type isoform 1 [K18052; EC 2.7.11.13]
Plcg1 (18803): 1-phosphatidylinositol 4,5-bisphosphate phosphodiesterase gamma-1 [K01116; EC 3.1.4.11]
Ppp3ca (19055): protein phosphatase 3 catalytic subunit alpha isoform 1 [K04348; EC 3.1.3.16]
Ppp3cb (19056): serine/threonine-protein phosphatase 2B catalytic subunit beta isoform isoform 1 [K04348; EC 3.1.3.16]
Ppp3cc (19057): serine/threonine-protein phosphatase 2B catalytic subunit gamma isoform isoform 2 [K04348; EC 3.1.3.16]
Ppp3r1 (19058): calcineurin subunit B type 1 [K06268]
Ppp3r2 (19059): calcineurin subunit B type 2 [K06268]
Mapk11 (19094): mitogen-activated protein kinase 11 [K04441; EC 2.7.11.24]
Rbpj (19664): recombining binding protein suppressor of hairless isoform 1 [K06053]
Rbpjl (19668): recombining binding protein suppressor of hairless-like protein [K06053]
Rela (19697): transcription factor p65 isoform 1 [K04735]
Stat1 (20846): signal transducer and activator of transcription 1 isoform 1 [K11220]
Stat4 (20849): signal transducer and activator of transcription 4 [K11222]
Stat5a (20850): signal transducer and activator of transcription 5A isoform 1 [K11223]
Stat5b (20851): signal transducer and activator of transcription 5B [K11224]
Stat6 (20852): signal transducer and transcription activator 6 [K11225]
Zap70 (22637): tyrosine-protein kinase ZAP-70 isoform a [K07360; EC 2.7.10.2]
Mapk1 (26413): mitogen-activated protein kinase 1 [K04371; EC 2.7.11.24]
Mapk10 (26414): mitogen-activated protein kinase 10 isoform 1 [K04440; EC 2.7.11.24]
Mapk13 (26415): mitogen-activated protein kinase 13 [K04441; EC 2.7.11.24]
Mapk14 (26416): mitogen-activated protein kinase 14 isoform 1 [K04441; EC 2.7.11.24]
Mapk3 (26417): mitogen-activated protein kinase 3 [K04371; EC 2.7.11.24]
Mapk8 (26419): mitogen-activated protein kinase 8 isoform 1 [K04440; EC 2.7.11.24]
Mapk9 (26420): mitogen-activated protein kinase 9 isoform beta2 [K04440; EC 2.7.11.24]
Maml2 (270118): mastermind-like protein 2 isoform 1 [K06061]
Mapk12 (29857): mitogen-activated protein kinase 12 isoform 1 [K04441; EC 2.7.11.24]
H2-Eb2 (381091): histocompatibility 2, class II antigen E beta2 [K06752]
Maml3 (433586): mastermind-like protein 3 [K06061]
Dll4 (54485): delta-like protein 4 precursor [K06051]
Tyk2 (54721): non-receptor tyrosine-protein kinase TYK2 isoform 2 [K11219; EC 2.7.10.2]
Tbx21 (57765): T-box transcription factor TBX21 [K10166]

## Compounds on the reference map, across all species
Calcium cation; Diacylglycerol; D-myo-Inositol 1,4,5-trisphosphate

## Related pathways
MAPK signaling pathway; Calcium signaling pathway; NF-kappa B signaling pathway; Notch signaling pathway; Cell adhesion molecules; JAK-STAT signaling pathway; T cell receptor signaling pathway

## References
Amsen D et al. How are T(H)1 and T(H)2 effector cells made? Curr Opin Immunol 21:153-60 (2009) doi:10.1016/j.coi.2009.03.010
Knosp CA and Johnston JA. Regulation of CD4+ T-cell polarization by suppressor of cytokine signalling proteins. Immunology 135:101-11 (2012) doi:10.1111/j.1365-2567.2011.03520.x
Dong C and Flavell RA. Control of T helper cell differentiation--in search of master genes. Sci STKE 2000:pe1 (2000) doi:10.1126/stke.2000.49.pe1
O'Garra A and Arai N. The molecular basis of T helper 1 and T helper 2 cell differentiation. Trends Cell Biol 10:542-50 (2000) doi:10.1016/S0962-8924(00)01856-0
Hong CC et al. Pretreatment levels of circulating Th1 and Th2 cytokines, and their ratios, are associated with ER-negative and triple negative breast cancers. Breast Cancer Res Treat 139:477-88 (2013) doi:10.1007/s10549-013-2549-3
Kolls JK. CD4(+) T-cell subsets and host defense in the lung. Immunol Rev 252:156-63 (2013) doi:10.1111/imr.12030
Zhu J and Paul WE. Peripheral CD4+ T-cell differentiation regulated by networks of cytokines and transcription factors. Immunol Rev 238:247-62 (2010) doi:10.1111/j.1600-065X.2010.00951.x
Wilson CB et al. Epigenetic control of T-helper-cell differentiation. Nat Rev Immunol 9:91-105 (2009) doi:10.1038/nri2487
Callard RE and Yates AJ. Immunology and mathematics: crossing the divide. Immunology 115:21-33 (2005) doi:10.1111/j.1365-2567.2005.02142.x
Lazarevic V et al. T-bet: a bridge between innate and adaptive immunity. Nat Rev Immunol 13:777-89 (2013) doi:10.1038/nri3536
Weigmann B and Neurath MF. T-bet and mucosal Th1 responses in the gastrointestinal tract. Gut 51:301-3 (2002) doi:10.1136/gut.51.3.301
Adamson AS et al. The Current STATus of lymphocyte signaling: new roles for old players. Curr Opin Immunol 21:161-6 (2009) doi:10.1016/j.coi.2009.03.013
Zhu J. Transcriptional regulation of Th2 cell differentiation. Immunol Cell Biol 88:244-9 (2010) doi:10.1038/icb.2009.114
Zhu J. T helper 2 (Th2) cell differentiation, type 2 innate lymphoid cell (ILC2) development and regulation of interleukin-4 (IL-4) and IL-13 production. Cytokine 75:14-24 (2015) doi:10.1016/j.cyto.2015.05.010
Ho IC et al. GATA3 and the T-cell lineage: essential functions before and after T-helper-2-cell differentiation. Nat Rev Immunol 9:125-35 (2009) doi:10.1038/nri2476
Amsen D et al. The different faces of Notch in T-helper-cell differentiation. Nat Rev Immunol 9:116-24 (2009) doi:10.1038/nri2488
Pahan K and Mondal S. Crosstalk between Nitric Oxide and T helper cells. J Clin Cell Immunol 3:e109 (2012)
Schmidt A et al. Molecular mechanisms of treg-mediated T cell suppression. Front Immunol 3:51 (2012) doi:10.3389/fimmu.2012.00051
